1-deoxy-D-xylulose 5-phosphate biosynthesis in Marchantia polymorpha

Class: Metabolic intermediate biosynthesis. Proteins placed by automatic annotation (unreviewed entries).

Other members. Genes: MARPO_0070s0009 (A0A2R6WNW2), MARPO_0015s0196 (A0A2R6XH29)
